2029117.3 (emmamglass/ProbioticsAndWomensHealth): Drug metabolism - cytochrome P450
Organism: Vandammella animalimorsus
4 reactions and 19 genes.
The model file names no subsystems; reactions are grouped by the subsystem or pathway that their identifiers have in BiGG, VMH, KEGG or MetaCyc, so a group may be only a fragment of its pathway.
The model names genes by KEGG entries, such as ack:C380_13205. These are probably homologs, not this organism's own genes.

1. 4-Glutathionyl Cyclophosphamide Hydrolase (rxn11808_c), EC 2.5.1.18
   Aldophosphamide + GSH <=> 4-Glutathionyl cyclophosphamide + H2O  (cytosol)
   Genes: ack:C380_13205 or cste:H3L98_06925 or cthe:Chro_0852 or acin:CBP34_00950 or ack:C380_21795 or nzo:SAMEA4504057_1103 or nzo:SAMEA4504057_0471 or hco:LOKO_00186 or aav:Aave_4206 or hoh:Hoch_1299 or svc:STVA_02030 or hsi:BOX17_13615 or nci:NCTC10296_01118

2. 2-phenyl-1,3-propanediol monocarbamate:NAD+ oxidoreductase (rxn11834_c), EC 1.1.1.1
   2-Phenyl-1,3-propanediol monocarbamate + NAD <=> 3-Carbamoyl-2-phenylpropionaldehyde + NADH + H+  (cytosol)
   Genes: bxe:Bxe_B2518 or reh:H16_B1699 or rle:RL2813 or bpe:BP0777 or pact:CA264_20025 or dac:Daci_2414

3. 4-hydroxy-5-phenyltetrahydro-1,3-oxazin-2-one:NAD+ oxidoreductase (rxn11838_c), EC 1.1.1.1
   4-Hydroxy-5-phenyltetrahydro-1,3-oxazin-2-one + NAD => 5-Phenyl-1,3-oxazinane-2,4-dione + NADH + H+  (cytosol)
   Genes: bxe:Bxe_B2518 or reh:H16_B1699 or rle:RL2813 or bpe:BP0777 or pact:CA264_20025 or dac:Daci_2414

4. alcophosphamide:NAD+ oxidoreductase (rxn11809_c), EC 1.1.1.1
   NADH + H+ + Aldophosphamide <=> Alcophosphamide + NAD  (cytosol)
   Genes: bxe:Bxe_B2518 or reh:H16_B1699 or rle:RL2813 or bpe:BP0777 or pact:CA264_20025 or dac:Daci_2414